Path2Models BMID000000140346: Aminoacyl-tRNA biosynthesis
Organism: Blochmannia floridanus
22 reactions and 45 genes.
The model assigns no subsystems; reactions are grouped by the KEGG pathway of their KEGG reaction, so a group may be only a fragment of its pathway. Arrows are two-way because the pipeline did not curate directions.

1. 10-Formyltetrahydrofolate:L-methionyl-tRNA N-formyltransferase (MNXR55425_i), EC 2.1.2.9
   (6S)-5,6,7,8-tetrahydrofolate + N-formylmethionyl-tRNA(fMet) <-> 10-formyltetrahydrofolate(2-) + Met-tRNA(Met)  (intracellular)
   Genes: Bfl218

2. L-Methionine:tRNAMet ligase (AMP-forming) (MNXR48613_i), EC 6.1.1.10
   H(+) + diphosphate(3-) + AMP + Met-tRNA(Met) <-> ATP + L-methionine zwitterion + tRNA(Met)  (intracellular)
   Genes: Bfl471 or MetaCyc_GHF7_471_MONOMER

3. L-glutamate:tRNA(Glu) ligase (AMP-forming) (MNXR48752_i), EC 6.1.1.17, 6.1.1.24
   ATP + L-glutamate + tRNA(Glu) <-> diphosphate(3-) + AMP + L-glutamyl-tRNA(Glu)  (intracellular)
   Genes: Bfl504 or MetaCyc_GHF7_504_MONOMER

4. L-Isoleucine:tRNA(Ile) ligase (AMP-forming) (MNXR48610_i), EC 6.1.1.5
   H(+) + diphosphate(3-) + AMP + L-isoleucyl-tRNA(Ile) <-> L-isoleucine zwitterion + ATP + tRNA(Ile)  (intracellular)
   Genes: Bfl118 or MetaCyc_GHF7_118_MONOMER

5. L-Asparagine:tRNA(Asn) ligase (AMP-forming) (MNXR48605_i), EC 6.1.1.22
   H(+) + diphosphate(3-) + AMP + Asn-tRNA(Asn) <-> L-asparagine zwitterion + ATP + tRNA(Asn)  (intracellular)
   Genes: Bfl421 or MetaCyc_GHF7_421_MONOMER

6. L-Histidine:tRNA(His) ligase (AMP-forming) (MNXR48609_i), EC 6.1.1.21
   H(+) + diphosphate(3-) + AMP + L-histidyl-tRNA(His) <-> L-histidine zwitterion + ATP + tRNA(His)  (intracellular)
   Genes: Bfl531 or MetaCyc_GHF7_531_MONOMER

7. L-Phenylalanine:tRNA(Ala) ligase (AMP-forming) (MNXR48614_i), EC 6.1.1.20
   H(+) + diphosphate(3-) + AMP + L-phenylalanyl-tRNA(Phe) <-> ATP + tRNA(Phe) + L-phenylalanine  (intracellular)
   Genes: Bfl355 or Bfl356 or MetaCyc_GHF7_355_MONOMER or MetaCyc_GHF7_356_MONOMER

8. L-Arginine:tRNA(Arg) ligase (AMP-forming) (MNXR48603_i), EC 6.1.1.19
   2 H(+) + diphosphate(3-) + AMP + Arg-tRNA(Arg) <-> ATP + L-argininium(1+) + tRNA(Arg)  (intracellular)
   Genes: Bfl453 or MetaCyc_GHF7_453_MONOMER

9. L-Glutamine:tRNA(Gln) ligase (AMP-forming) (MNXR35885_i), EC 6.1.1.18
   H(+) + diphosphate(3-) + AMP + Gln-tRNA(Gln) <-> ATP + L-glutamine zwitterion + tRNA(Gln)  (intracellular)
   Genes: Bfl324 or MetaCyc_GHF7_324_MONOMER

10. L-Cysteine:tRNA(Cys) ligase (AMP-forming) (MNXR55176_i), EC 6.1.1.16
   H(+) + ATP + L-cysteine zwitterion + tRNA(Cys) <-> diphosphate(3-) + AMP + L-cysteinyl-tRNA(Cys)  (intracellular)
   Genes: Bfl304 or MetaCyc_GHF7_304_MONOMER

11. glycine:tRNA(Gly) ligase (AMP-forming) (MNXR48608_i), EC 6.1.1.14
   H(+) + diphosphate(3-) + AMP + glycyl-tRNA(Gly) <-> glycine + ATP + tRNA(Gly)  (intracellular)
   Genes: Bfl020 or Bfl021 or MetaCyc_GHF7_20_MONOMER or MetaCyc_GHF7_21_MONOMER

12. L-Aspartate:tRNA(Asp) ligase (AMP-forming) (MNXR55086_i), EC 6.1.1.12, 6.1.1.23
   ATP + L-aspartate(1-) + tRNA(Asp) <-> diphosphate(3-) + AMP + L-aspartyl-tRNA(Asn)  (intracellular)
   Genes: Bfl452 or MetaCyc_GHF7_452_MONOMER

13. L-Serine:tRNA(Ser) ligase (AMP-forming) (MNXR48615_i), EC 6.1.1.11
   H(+) + diphosphate(3-) + AMP + L-seryl-tRNA(Ser) <-> ATP + L-serine + tRNA(Ser)  (intracellular)
   Genes: Bfl384 or MetaCyc_GHF7_384_MONOMER

14. L-serine:tRNASec ligase (AMP-forming) (MNXR60695_i), EC 6.1.1.11
   H(+) + ATP + L-serine + tRNA(Sec) <-> diphosphate(3-) + AMP + L-seryl-tRNA(Sec)  (intracellular)
   Genes: Bfl384 or MetaCyc_GHF7_384_MONOMER

15. L-Valine:tRNAVal ligase (AMP-forming) (MNXR50045_i), EC 6.1.1.9
   H(+) + diphosphate(3-) + AMP + L-valyl-tRNA(Val) <-> L-valine zwitterion + ATP + tRNA(Val)  (intracellular)
   Genes: Bfl033 or MetaCyc_GHF7_33_MONOMER

16. L-Alanine:tRNA(Ala) ligase (AMP-forming) (MNXR39686_i), EC 6.1.1.7
   H(+) + diphosphate(3-) + AMP + Ala-tRNA(Ala) <-> ATP + L-alanine zwitterion + tRNA(Ala)  (intracellular)
   Genes: Bfl168 or MetaCyc_GHF7_168_MONOMER

17. L-Lysine:tRNALys ligase (AMP-forming) (MNXR55679_i), EC 6.1.1.6
   H(+) + ATP + L-lysinium(1+) + MNXM95609 <-> diphosphate(3-) + AMP + L-lysyl-tRNA(Lys)  (intracellular)
   Genes: Bfl262 or MetaCyc_GHF7_262_MONOMER

18. L-Leucine:tRNA(Leu) ligase (AMP-forming) (MNXR48611_i), EC 6.1.1.4
   H(+) + diphosphate(3-) + AMP + Leu-tRNA(Leu) <-> L-leucine zwitterion + ATP + tRNA(Leu)  (intracellular)
   Genes: Bfl313 or MetaCyc_GHF7_313_MONOMER

19. L-Threonine:tRNA(Thr) ligase (AMP-forming) (MNXR48616_i), EC 6.1.1.3
   H(+) + diphosphate(3-) + AMP + L-threonyl-tRNA(Thr) <-> L-threonine zwitterion + ATP + tRNA(Thr)  (intracellular)
   Genes: Bfl351 or MetaCyc_GHF7_351_MONOMER

20. L-Tryptophan -tRNA(Trp) ligase (AMP-forming) (MNXR48617_i), EC 6.1.1.2
   H(+) + diphosphate(3-) + AMP + L-tryptophyl-tRNA(Trp) <-> ATP + tRNA(Trp) + L-tryptophan zwitterion  (intracellular)
   Genes: Bfl569 or MetaCyc_GHF7_569_MONOMER

21. L-Tyrosine:tRNA(Tyr) ligase (AMP-forming) (MNXR39679_i), EC 6.1.1.1
   H(+) + diphosphate(3-) + AMP + L-tyrosyl-tRNA(Tyr) <-> ATP + L-tyrosine zwitterion + tRNA(Tyr)  (intracellular)
   Genes: Bfl371 or MetaCyc_GHF7_371_MONOMER

22. L-proline:tRNA(Pro) ligase (AMP-forming) (MNXR39691_i), EC 6.1.1.15
   H(+) + diphosphate(3-) + AMP + L-prolyl-tRNA(Pro) <-> L-proline + ATP + tRNA(Pro)  (intracellular)
   Genes: Bfl289 or MetaCyc_GHF7_289_MONOMER